O-Antigen repeat unit biosynthesis - Ligilactobacillus murinus
KEGG pathway lmur00542
Organism: Ligilactobacillus murinus (Prokaryotes > Bacteria > Bacilli > Ligilactobacillus)
Genes are placed on KEGG's reference pathway by orthology. The organism may not use every step.
Only part of this genome's gene assignments is listed here.
Class: Metabolism > Glycan biosynthesis and metabolism

Genes
  CPS94_01450: undecaprenyl-phosphate alpha-N-acetylglucosaminyl 1-phosphate transferase [K02851; EC 2.7.8.33, 2.7.8.35]
